Pathway: Thiamine metabolism - Fermentimonas caenicola
KEGG pathway pbt00730
Organism: Fermentimonas caenicola (Prokaryotes > Bacteria > Bacteroidota > Fermentimonas)
The steps and any description are KEGG's general ones. This genome's genes are matched to them by orthology.
Only part of this genome's gene assignments is listed here.
Class: Metabolism > Metabolism of cofactors and vitamins

Reactions
  L-Tyrosine => Iminoglycine. L-Tyrosine + S-Adenosyl-L-methionine + Reduced acceptor <=> Iminoglycine + 4-Cresol + 5'-Deoxyadenosine + L-Methionine + Acceptor (R10246, EC 4.1.99.19). Catalysed by 2-iminoacetate synthase: thiH (ING2E5B_2403).
  Thiamin monophosphate => Thiamin diphosphate. ATP + Thiamin monophosphate <=> ADP + Thiamin diphosphate (R00617, EC 2.7.4.16). Catalysed by thiamine-monophosphate kinase: thiL (ING2E5B_0103).
  Thiamin monophosphate => Thiamine. Thiamin monophosphate + H2O <=> Thiamine + Orthophosphate (R02135, EC 3.1.3.1, 3.1.3.100). Catalysed by alkaline phosphatase: ING2E5B_0670, ING2E5B_1146, ING2E5B_2103; ribosome biogenesis GTPase / thiamine phosphate phosphatase: rsgA (ING2E5B_0357).
  Thiamin diphosphate => Thiamin monophosphate. Thiamin diphosphate + H2O <=> Thiamin monophosphate + Orthophosphate (R00615, EC 3.6.1.-). Catalysed by ribosome biogenesis GTPase / thiamine phosphate phosphatase: rsgA.
  D-Glyceraldehyde 3-phosphate + Pyruvate => 1-Deoxy-D-xylulose 5-phosphate. Pyruvate + D-Glyceraldehyde 3-phosphate <=> 1-Deoxy-D-xylulose 5-phosphate + CO2 (R05636, EC 2.2.1.7). Catalysed by 1-deoxy-D-xylulose-5-phosphate synthase: dxs (ING2E5B_1127).
